Gut microbiome atlas model msp_0693: genome-scale metabolic model of unclassified Lachnoclostridium (metagenomic species pangenome msp_0693)
An automatically built model of a metagenomic species pangenome from the Human Gut Microbiome Atlas. It has no gene rules.

The model has 1309 reactions, 1341 metabolites and 0 genes. Metabolites by compartment: cytosol 1195, boundary 145, extracellularC 1.
The model file names no subsystems; reactions are grouped by the subsystem or pathway that their identifiers have in BiGG, VMH, KEGG or MetaCyc, so a group may be only a fragment of its pathway.

Subsystems (reactions, genes):
- Reactions with no subsystem: 320, 0
- Transport: 156, 0
- Exchange and demand reactions: 135, 0
- Purine metabolism: 54, 0
- Pyrimidine metabolism: 38, 0
- Porphyrin and chlorophyll metabolism: 32, 0
- Fatty acid biosynthesis: 29, 0
- Cysteine and methionine metabolism: 25, 0
- Glycolysis / Gluconeogenesis: 20, 0
- Arginine and proline metabolism: 20, 0
- Starch and sucrose metabolism: 18, 0
- Galactose metabolism: 17, 0
- Glycine, serine and threonine metabolism: 16, 0
- Aminoacyl-tRNA biosynthesis: 16, 0
- Amino sugar and nucleotide sugar metabolism: 15, 0
- Lysine biosynthesis: 15, 0
- Terpenoid backbone biosynthesis: 15, 0
- Alanine, aspartate and glutamate metabolism: 14, 0
- Nicotinate and nicotinamide metabolism: 13, 0
- Phenylalanine, tyrosine and tryptophan biosynthesis: 13, 0
- One carbon pool by folate: 13, 0
- Glyoxylate and dicarboxylate metabolism: 12, 0
- Valine, leucine and isoleucine biosynthesis: 12, 0
- Pantothenate and CoA biosynthesis: 11, 0
- Fatty Acid Degradation: 10, 0
- Thiamine metabolism: 10, 0
- Glycerolipid metabolism: 10, 0
- Pentose phosphate pathway: 10, 0
- Pentose and glucuronate interconversions: 10, 0
- Drug metabolism - other enzymes: 10, 0
- Benzoate degradation: 9, 0
- Butanoate metabolism: 8, 0
- Phenylalanine metabolism: 8, 0
- Primary bile acid biosynthesis: 8, 0
- Peptidoglycan biosynthesis: 8, 0
- Riboflavin metabolism: 7, 0
- Methane metabolism: 7, 0
- Fructose and mannose metabolism: 7, 0
- Vitamin B6 metabolism: 6, 0
- Pyruvate metabolism: 6, 0
- Streptomycin biosynthesis: 6, 0
- Propanoate metabolism: 6, 0
- Nitrogen metabolism: 5, 0
- Citrate cycle (TCA cycle): 5, 0
- Glycerophospholipid metabolism: 5, 0
- Folate biosynthesis: 5, 0
- Valine, leucine and isoleucine degradation: 5, 0
- Sphingolipid metabolism: 5, 0
- Selenocompound metabolism: 5, 0
- Chloroalkane and chloroalkene degradation: 5, 0
- Chlorocyclohexane and chlorobenzene degradation: 5, 0
- Histidine metabolism: 4, 0
- D-Glutamine and D-glutamate metabolism: 3, 0
- D-Alanine metabolism: 3, 0
- Sulfur metabolism: 3, 0
- Phosphonate and phosphinate metabolism: 3, 0
- Tyrosine metabolism: 3, 0
- alpha-Linolenic acid metabolism: 3, 0
- Drug metabolism - cytochrome P450: 3, 0
- Taurine and hypotaurine metabolism: 2, 0
- Synthesis and degradation of ketone bodies: 2, 0
- Lysine degradation: 2, 0
- Glutathione metabolism: 2, 0
- Ubiquinone and other terpenoid-quinone biosynthesis: 2, 0
- Carbon fixation in photosynthetic organisms: 2, 0
- Biotin metabolism: 2, 0
- Inositol phosphate metabolism: 2, 0
- L-idonate degradation: 2, 0
- Cyanoamino acid metabolism: 2, 0
- Phenylpropanoid biosynthesis: 2, 0
- Lipopolysaccharide biosynthesis: 2, 0
- Naphthalene degradation: 2, 0
- Metabolism of xenobiotics by cytochrome P450: 2, 0
- adenosylcobalamin biosynthesis II (aerobic): 2, 0
- (aminomethyl)phosphonate degradation: 1, 0
- superoxide radicals degradation: 1, 0
- S-methyl-5-thio-alpha-D-ribose 1-phosphate degradation II: 1, 0
- beta-Alanine metabolism: 1, 0
- Fatty acid elongation: 1, 0
- succinoglycan biosynthesis: 1, 0
- sedoheptulose bisphosphate bypass: 1, 0
- Retinol metabolism: 1, 0
- C5-Branched dibasic acid metabolism: 1, 0
- L-lysine biosynthesis I: 1, 0
- methylglyoxal degradation VI: 1, 0
- Tryptophan metabolism: 1, 0
- lactose degradation II: 1, 0
- Styrene degradation: 1, 0
- acetyl-CoA fermentation to butanoate II: 1, 0
- Xylene degradation: 1, 0
- Biosynthesis of ansamycins: 1, 0
- Biosynthesis of vancomycin group antibiotics: 1, 0
- Caprolactam degradation: 1, 0
- oxalate degradation II: 1, 0
- long-chain fatty acid activation: 1, 0
- N-Glycan biosynthesis: 1, 0
- S-adenosyl-L-methionine cycle I: 1, 0
- Ether lipid metabolism: 1, 0
- Glycosphingolipid biosynthesis - ganglio series: 1, 0
- UREA CYCLE: 1, 0
- Ascorbate and aldarate metabolism: 1, 0
- Biosynthesis of unsaturated fatty acids: 1, 0
- Tropane, piperidine and pyridine alkaloid biosynthesis: 1, 0
- superpathway of branched chain amino acid biosynthesis: 1, 0
- superpathway of phospholipid biosynthesis I (bacteria): 1, 0
- sulfide oxidation III (persulfide dioxygenase): 1, 0
- ATP biosynthesis: 1, 0
- L-leucine degradation I: 1, 0

Biomass reaction Biomass_Bacteria: 54.613 H2O + 59.98 ATP + 0.001787 NAD + 4.5e-05 NADH + 0.000335 NADPH + 0.000112 NADP + 0.000168 CoA + 0.01128 NH3 + 0.000223 FAD + 0.000223 Pyridoxal phosphate + 0.000223 S-Adenosyl-L-methionine + 0.000279 Acetyl-CoA + 0.2557 L-Glutamate + 0.000223 Heme + 0.003008 Mn2+ + 0.5953 Glycine + 0.003008 Zn2+ + 0.4991 L-Alanine + 0.2091 GTP + 0.3334 L-Lysine + 0.2342 L-Aspartate + 0.000223 GSH + 0.00376 Sulfate + 0.2874 L-Arginine + 0.1298 CTP + 0.2557 L-Glutamine + 0.2097 L-Serine + 0.000223 TPP + 0.003008 Cu2+ + 0.1493 L-Methionine + 0.1401 UTP + 0.004512 Ca2+ + 0.05523 L-Tryptophan + 0.18 L-Phenylalanine + 0.134 L-Tyrosine + 3.1e-05 Malonyl-CoA + 9.8e-05 Succinyl-CoA + 0.08899 L-Cysteine + 0.000223 Tetrahydrofolate + 0.004512 Cl- + 0.4378 L-Leucine + 0.02481 dATP + 0.03327 Putrescine + 0.0921 L-Histidine + 0.000223 5-10-Methylenetetrahydrofolate + 0.2148 L-Proline + 0.2342 L-Asparagine + 0.003008 Co2+ + 0.4119 L-Valine + 0.2465 L-Threonine + 0.000223 10-Formyltetrahydrofolate + 0.000223 Chorismate + 0.000223 Riboflavin + 0.02561 dGTP + 0.007519 Mg + 0.006744 Spermidine + 0.2823 L-Isoleucine + 0.000223 5-Methyltetrahydrofolate + 0.02561 dCTP + 0.02481 TTP + 0.000223 Siroheme + 5.5e-05 Bactoprenyl diphosphate + 0.006767 Fe2+ + 0.006767 fe3 + 0.001345 two linked disacharide tripeptide murein units (uncrosslinked, middle of chain) + 0.000605 two disacharide linked murein units, tripeptide crosslinked tetrapeptide (A2pm->D-ala) (middle of chain) + 0.005381 two linked disacharide tetrapeptide murein units (uncrosslinked, middle of chain) + 0.005448 two disacharide linked murein units, tetrapeptide corsslinked tetrapeptide (A2pm->D-ala) (middle of chain) + 0.000673 three disacharide linked murein units (tetrapeptide crosslinked tetrapeptide (A2pm->D-ala) & tetrapeptide corsslinked tetrapeptide (A2pm->D-ala)) (middle of chain) => 59.81 ADP + 58.8062 Phosphate + 0.7498 PPi + 59.81 H+ + Biomass